A KEGG organism pathway
Organism: Dermabacter jinjuensis (Prokaryotes > Bacteria > Actinomycetota > Dermabacter)
Genes are placed on KEGG's reference pathway by orthology. The organism may not use every step.

[Genes]
- secD (COP05_06160): protein translocase subunit SecD [K03072]
- secF (COP05_06155): protein translocase subunit SecF [K03074]
- COP05_08320: preprotein translocase subunit SecE [K03073]
- COP05_08095: preprotein translocase subunit SecY [K03076]
- yajC (COP05_06165): preprotein translocase subunit YajC [K03210]
- COP05_00390: membrane protein insertase YidC [K03217]
- COP05_02665: signal recognition particle-docking protein FtsY [K03110]
- COP05_02670: signal recognition particle protein [K03106; EC 3.6.5.4]
- COP05_05515: twin-arginine translocase TatA/TatE family subunit [K03116]
- COP05_07330: translocase [K03117]
- tatC (COP05_05510): twin-arginine translocase subunit TatC [K03118]

This pathway is Bacterial secretion system - Dermabacter jinjuensis.
KEGG pathway djj03070
Class: Environmental Information Processing > Membrane transport
